7-cyano-7-deazaguanine biosynthesis in Glaesserella australis

Class: Purine metabolism. Proteins placed by automatic annotation (unreviewed entries).

Member: 6-carboxytetrahydropterin synthase (EC 4.1.2.50). Genes: queD (C5N92_10880, A0A328BXQ6)
  7,8-dihydroneopterin 3'-triphosphate + H2O = 6-carboxy-5,6,7,8-tetrahydropterin + triphosphate + acetaldehyde + 2 H(+) [RHEA:27966]
Member: 7-carboxy-7-deazaguanine synthase (EC 4.3.99.3). Genes: queE (C5N92_10890, A0A328C070)
  6-carboxy-5,6,7,8-tetrahydropterin + H(+) = 7-carboxy-7-carbaguanine + NH4(+) [RHEA:27974]
Member: 7-cyano-7-deazaguanine synthase (EC 6.3.4.20). Genes: queC (C5N92_10875, A0A328BVY4)
  7-carboxy-7-carbaguanine + NH4(+) + 2 ATP = 7-cyano-7-carbaguanine + 2 AMP + 2 diphosphate + 2 H(+) [RHEA:27982]
